Organism: Teredinibacter turnerae T7901. Proteins placed by automatic annotation (unreviewed entries).

Sub-pathway: malonyl-CoA from acetyl-CoA
Step 1 of 1: biotin carboxylase (EC 6.3.4.14). Genes: accC (TERTU_3080, C5BP63)
  N(6)-biotinyl-L-lysyl-[protein] + hydrogencarbonate + ATP = N(6)-carboxybiotinyl-L-lysyl-[protein] + ADP + phosphate + H(+) [RHEA:13501]
Step 1 of 1: acetyl-CoA carboxytransferase (EC 2.1.3.15). Genes: accD (TERTU_2493, C5BL58)
  N(6)-carboxybiotinyl-L-lysyl-[protein] + acetyl-CoA = N(6)-biotinyl-L-lysyl-[protein] + malonyl-CoA [RHEA:54728]

Pathway: malonyl-CoA biosynthesis (lipid metabolism) in Teredinibacter turnerae T7901.
